Protein biosynthesis > ribosome biogenesis > large ribosomal subunit (LSU) > LSU proteome > component RPL35
Actinidia chinensis, MapMan bin assignment (PLAZA 5.0)

Identifier: 17.1.2.1.35
Parent bin: Protein biosynthesis > ribosome biogenesis > large ribosomal subunit (LSU) > LSU proteome

Genes assigned to this bin (3):
- Actinidia16954
- Actinidia37251
- Actinidia02989
